Organism: Pseudoflavonifractor capillosus ATCC 29799
Category: Metabolite Pathway / Metabolic
Propagated by homology from SMP0000785

Description:
Biotin (vitamin H or vitamin B7) is the essential cofactor of biotin-dependent carboxylases, such as pyruvate carboxylase and acetyl-CoA carboxylase. In E. coli and many organisms, pimelate thioester is derived from malonyl-ACP. The pathway starts with a malonyl-[acp] interacting with S-adenosylmethionine through a biotin synthesis protein BioC resulting in an S-adenosylhomocysteine and a malonyl-[acp] methyl ester. The latter compound is then involved in the synthesis of a 3-ketoglutaryl-[acp] methyl ester through a 3-oxoacyl-[acyl-carrier-protein] synthase. The compound 3-ketoglutaryl-[acp] methyl ester is reduced by a NADPH-mediated 3-oxoacyl-[acyl-carrier-protein] reductase resulting in a 3R-hydroxyglutaryl-[acp] methyl ester. It is then dehydrated through a (3R)-hydroxymyristoyl-[acp] dehydratase producing an enoylglutaryl-[acp] methyl ester. enoylglutaryl-[acp] methyl ester is then reduced through an NADPH mediated enoyl-acp-reductase [NADH] resulting in a glutaryl-[acp] methyl ester. Continuing, glutaryl-[acp] methyl ester interacts with a malonyl-[acp] through a 3-oxoacyl-[acp] synthase 2 resulting in a 3-ketopimeloyl [acp] methyl ester then is further reduced through an NADPH 3-oxoacyl [acp] reductase producing a 3-hydroxypimeloyl-[acp] methyl ester and then dehydrated by (3R)-hydroxymyristoyl-[acp] dehydratase to produce an enoylpimeloyl-[acp] methyl ester. The product is then reduced by an NADPH-dependent enoyl-[acp]reductase resulting in a pimeloyl-[acp] methyl ester. Reacting with water through a carboxylesterase, pimeloyl-[acp] methyl ester is converted into a pimeloyl-[acp] and a methanol. The pimeloyl-acp reacts with L-alanine through an 8-amino-7-oxononanoate synthase resulting in 8-amino-7-oxononanoate which in turn reacts with S-adenosylmethionine through a 7,8-diaminonanoate transaminase resulting in an S-adenosyl-4-methylthio-2-oxobutanoate and 7,8-diaminononanoate. The latter compound is then dephosphorylated through a dethiobiotin synthetase resulting in a dethiobiotin. This compound interacts with a sulfurated[sulfur carrier), a hydrogen ion, and an S-adenosylmethionine through a biotin synthase to produce biotin and releasing L-methionine and a 5-deoxyadenosine. Finally, biotin is then metabolized by a bifunctional protein resulting in pyrophosphate and biotinyl-5-AMP which in turn reacts with the same protein (bifunctional protein birA resulting in a biotin carboxyl carrying protein. This product then enters fatty acid biosynthesis.

Proteins:
Bifunctional ligase/repressor BirA; Methyltransferase domain protein; 3-oxoacyl-[acyl-carrier-protein] synthase 2; 3-oxoacyl-[acyl-carrier-protein] reductase; 3-hydroxyacyl-[acyl-carrier-protein] dehydratase FabZ; Aminotransferase; Histidinol-phosphate aminotransferase

Genes in the diagram:
birA, BACCAP_04861, fabF, fabG, fabZ, BACCAP_00582, BACCAP_04457, argD, cobQ, hisC

Compounds and other labels in the diagram:
3-Hydroxypimeloyl-[acp] methyl ester ; 3-Ketoglutaryl-[acp] methyl ester ; 3-Ketopimeloyl-[acp] methyl ester; 5'-Deoxyadenosine; 7,8-Diaminononanoate; 8-amino-7-oxononanoic acid; a 3R-hydroxyglutaryl-[acp] methyl ester; Adenosine diphosphate; Adenosine monophosphate; Adenosine triphosphate; a holo-[acyl-carrier protein]; a malonyl-[acp]; a malonyl-[acp] methyl ester; an enoylpimeloyl-[acp] methyl ester; a pimeloyl-[acp]; a pimeloyl-[acp] methyl ester; Apo-[carboxylase]; a sulfurated [sulfur carrier]; Biotin; Biotin-Carboxyl Carrying Protein; Biotinyl-5'-AMP; Carbon dioxide; Dethiobiotin; diphosphate; Enoylglutaryl-[acp] methyl ester ; Fatty acid; Glutaryl-[acp] methyl ester ; Hydrogen Ion; L-Alanine; L-Methionine; Methanol; NADP; NADPH; Phosphate; Protein; S-Adenosyl-4-methylthio-2-oxobutanoate; S-Adenosylhomocysteine; S-Adenosylmethionine; Water

Reactions among these elements:
1. 3-Ketopimeloyl-[acp] methyl ester + NADPH + Hydrogen Ion => NADP + 3-Hydroxypimeloyl-[acp] methyl ester ; catalyst: 3-oxoacyl-[acyl-carrier-protein] reductase
2. 3-Ketoglutaryl-[acp] methyl ester  + NADPH + Hydrogen Ion => NADP + a 3R-hydroxyglutaryl-[acp] methyl ester; catalyst: 3-oxoacyl-[acyl-carrier-protein] reductase

Pathway: Biotin Metabolism (SMP0643990)